Organism: Avicennia marina
Source: MapMan bin assignment (PLAZA 5.0)

Genes assigned to this bin (6):
MSTRG.9255, MSTRG.26724, MSTRG.11706, MSTRG.936, MSTRG.25004, MSTRG.10299

MapMan bin: Cell wall organisation > hemicellulose > xylan > biosynthesis > xylosyltransferase activities > xylosyltransferase (IRX9)
Identifier: 21.2.2.1.3.1
Parent bin: Cell wall organisation > hemicellulose > xylan > biosynthesis > xylosyltransferase activities
